Organism: Arabidopsis thaliana
Source: MapMan bin assignment (MapMan store resource 532)

Genes assigned to this bin (3):
- ASE1 (GLN phosphoribosyl pyrophosphate amidotransferase 1)
- ASE2 (GLN phosphoribosyl pyrophosphate amidotransferase 2)
- ASE3 (GLN phosphoribosyl pyrophosphate amidotransferase 3)

MapMan bin: Nucleotide metabolism > purines > ribonucleotide (RN) anabolism > phosphoribosyldiphosphate 5-amidotransferase (ASE)
Identifier: 6.1.1.1
Parent bin: Nucleotide metabolism > purines > ribonucleotide (RN) anabolism
